DNA replication - Solanum dulcamara (climbing nightshade)
KEGG pathway sdul03030
Organism: Solanum dulcamara (climbing nightshade) (Eukaryotes > Plants > Eudicots > Nightshade family)
The steps and any description are KEGG's general ones. This genome's genes are matched to them by orthology.
Class: Genetic Information Processing > Replication and repair

[Genes]
- 129890214: single-stranded DNA-binding protein, mitochondrial [K03111]
- 129891267: DNA polymerase I B, chloroplastic/mitochondrial-like [K02335; EC 2.7.7.7]
- 129889598: replication protein A 70 kDa DNA-binding subunit A-like [K07466]
- 129880587: replication protein A 70 kDa DNA-binding subunit A [K07466]
- 129896638: replication protein A 70 kDa DNA-binding subunit B [K07466]
- 129901403: proliferating cell nuclear antigen [K04802]
- 129892874: proliferating cell nuclear antigen-like [K04802]
- 129894737: uncharacterized protein LOC129894737 [K04802]
- 129884200: uncharacterized protein LOC129884200 [K04802]
- 129886818: DNA replication ATP-dependent helicase/nuclease JHS1 [K10742; EC 5.6.2.3, 3.1.-.-]
- 129886010: flap endonuclease 1 isoform X1 [K04799; EC 3.1.-.-]
- 129902735: DNA ligase 1 [K10747; EC 6.5.1.1, 6.5.1.6, 6.5.1.7]
- 129874665: DNA polymerase alpha catalytic subunit [K02320; EC 2.7.7.7]
- 129880450: uncharacterized protein LOC129880450 isoform X1 [K02321]
- 129890156: uncharacterized protein LOC129890156 [K02684; EC 2.7.7.102]
- 129870705: probable DNA primase large subunit isoform X1 [K02685]
- 129883927: probable DNA primase large subunit [K02685]
- 129876257: DNA polymerase delta catalytic subunit isoform X1 [K02327; EC 2.7.7.7]
- 129870134: DNA polymerase delta small subunit isoform X1 [K02328]
- 129877538: uncharacterized protein LOC129877538 isoform X1 [K03504]
- 129878213: uncharacterized protein LOC129878213 [K03505]
- 129881893: uncharacterized protein LOC129881893 [K03505]
- 129904723: DNA polymerase epsilon catalytic subunit A-like [K02324; EC 2.7.7.7]
- 129896637: DNA polymerase epsilon subunit B [K02325; EC 2.7.7.7]
- 129904520: DNA polymerase II subunit B4 [K02326; EC 2.7.7.7]
- 129870607: DNA replication licensing factor MCM2 [K02540; EC 5.6.2.3]
- 129873848: DNA replication licensing factor MCM3 homolog 2 [K02541; EC 5.6.2.3]
- 129885415: DNA replication licensing factor MCM4 [K02212; EC 5.6.2.3]
- 129891492: DNA replication licensing factor MCM5 [K02209; EC 5.6.2.3]
- 129873902: DNA replication licensing factor MCM6 [K02542; EC 5.6.2.3]
- 129887121: DNA replication licensing factor MCM7 [K02210; EC 5.6.2.3]
- 129891160: replication protein A 32 kDa subunit A-like [K10739]
- 129877780: replication protein A 32 kDa subunit B [K10739]
- 129876802: replication protein A 14 kDa subunit B-like [K10740]
- 129881440: replication protein A 14 kDa subunit B [K10740]
- 129891566: replication factor C subunit 1 isoform X1 [K10754]
- 129889997: replication factor C subunit 2 [K10755]
- 129904122: replication factor C subunit 2 isoform X1 [K10755]
- 129899508: replication factor C subunit 3 [K10756]
- 129872718: uncharacterized protein LOC129872718 [K10756]
- 129884826: replication factor C subunit 3-like [K10756]
- 129876013: replication factor C subunit 3 [K10756]
- 129900097: ribonuclease H2 subunit A [K10743; EC 3.1.26.4]
- 129880137: uncharacterized protein LOC129880137 isoform X1 [K10744]
- 129875202: uncharacterized protein C12B10.15c isoform X1 [K10745]
